Organism: Halobellus ramosii DSM 26177, genome GCF_024498335.1 (Euryarchaeota); 1 of 7 orthologous groups of one pathway present.

- NqrF, Na+-transporting NADH:ubiquinone oxidoreductase, subunit NqrF (COG2871; EC 7.2.1.1): NO362_RS04015 (WP_256546211.1, 114 aa)
  a ubiquinone + n Na(+)(in) + NADH + H(+) = a ubiquinol + n Na(+)(out) + NAD(+)
Not found in this genome: NqrA (COG1726), NqrB (COG1805), NqrC (COG2869), NqrD (COG1347), NqrE (COG2209), NqrM (COG2991)

Pathway or system: Na+-translocating NADH dehydrogenase.
